Organism: Viridothelium virens. Proteins placed by automatic annotation (unreviewed entries).

Sub-pathway: protein N(6)-(lipoyl)lysine from octanoyl-[acyl-carrier-protein]
Step 1 of 2: lipoyl(octanoyl) transferase (EC 2.3.1.181). Genes: EV356DRAFT_445093 (A0A6A6HC08)
  octanoyl-[ACP] + L-lysyl-[protein] = N(6)-octanoyl-L-lysyl-[protein] + holo-[ACP] + H(+) [RHEA:17665]
Step 2 of 2: lipoyl synthase (EC 2.8.1.8). Genes: EV356DRAFT_580763 (A0A6A6GVA2)
  [[Fe-S] cluster scaffold protein carrying a second [4Fe-4S](2+) cluster] + N(6)-octanoyl-L-lysyl-[protein] + 2 oxidized [2Fe-2S]-[ferredoxin] + 2 S-adenosyl-L-methionine + 4 H(+) = [[Fe-S] cluster scaffold protein] + N(6)-[(R)-dihydrolipoyl]-L-lysyl-[protein] + 4 Fe(3+) + 2 hydrogen sulfide + 2 5'-deoxyadenosine + 2 L-methionine + 2 reduced [2Fe-2S]-[ferredoxin] [RHEA:16585]

Pathway: protein lipoylation via endogenous pathway (protein modification) in Viridothelium virens.
